Protein biosynthesis > aminoacyl-tRNA synthetase activities > serine-tRNA ligase
Lactuca sativa, MapMan bin assignment (PLAZA 5.0)

Identifier: 17.2.18
Parent bin: Protein biosynthesis > aminoacyl-tRNA synthetase activities

Genes assigned to this bin (5):
Lsat_1_v5_gn_2_87680 Lsat_1_v5_gn_3_25760 Lsat_1_v5_gn_4_42741 Lsat_1_v5_gn_5_1480 Lsat_1_v5_gn_9_72921
